Citrate cycle (TCA cycle) - Pogona vitticeps (central bearded dragon)
KEGG pathway pvt00020
Organism: Pogona vitticeps (central bearded dragon) (Eukaryotes > Animals > Reptiles > Squamata)
Derived from the reference map by orthology, which does not show that the pathway is active here.
Class: Metabolism > Carbohydrate metabolism

[Citrate cycle (TCA cycle, Krebs cycle) (module M00009, complete in this genome)]
Step 1: Acetyl-CoA + Oxaloacetate <=> Citrate. Citrate + CoA <=> Acetyl-CoA + H2O + Oxaloacetate (R00351, EC 2.3.3.1). Catalysed by citrate synthase: CS (110074682).
Step 2: Citrate <=> Isocitrate. Citrate <=> cis-Aconitate + H2O (R01325, EC 4.2.1.3). Catalysed by aconitate hydratase: ACO2 (110076036), ACO1 (110084587). Then: Isocitrate <=> cis-Aconitate + H2O (R01900, EC 4.2.1.3). Catalysed by aconitate hydratase: ACO2, ACO1. Alternatively: Citrate <=> Isocitrate (R01324, EC 4.2.1.3). Catalysed by aconitate hydratase: ACO2, ACO1.
Step 3: Isocitrate => 2-Oxoglutarate. Isocitrate + NADP+ <=> Oxalosuccinate + NADPH + H+ (R01899, EC 1.1.1.42). Catalysed by isocitrate dehydrogenase: IDH1 (110072420), IDH2 (110091452). Then: Oxalosuccinate <=> 2-Oxoglutarate + CO2 (R00268, EC 1.1.1.42). Catalysed by isocitrate dehydrogenase: IDH1, IDH2. Alternatively: Isocitrate + NADP+ <=> 2-Oxoglutarate + CO2 + NADPH + H+ (R00267, EC 1.1.1.42). Catalysed by isocitrate dehydrogenase: IDH1, IDH2. Alternatively: Isocitrate + NAD+ <=> 2-Oxoglutarate + CO2 + NADH + H+ (R00709, EC 1.1.1.41). Catalysed by isocitrate dehydrogenase (NAD+): IDH3A (110074541), IDH3G (110078605), IDH3B (110079816).
Step 4: 2-Oxoglutarate + Enzyme N6-(lipoyl)lysine => [Dihydrolipoyllysine-residue succinyltransferase] S-succinyldihydrolipoyllysine. 2-Oxoglutarate + Thiamin diphosphate <=> 3-Carboxy-1-hydroxypropyl-ThPP + CO2 (R00621, EC 1.2.4.2). Catalysed by 2-oxoglutarate dehydrogenase E1 component: OGDHL (110080711), OGDH (110084329). Then: 3-Carboxy-1-hydroxypropyl-ThPP + Enzyme N6-(lipoyl)lysine <=> [Dihydrolipoyllysine-residue succinyltransferase] S-succinyldihydrolipoyllysine + Thiamin diphosphate (R03316, EC 1.2.4.2). Catalysed by 2-oxoglutarate dehydrogenase E1 component: OGDHL, OGDH. Alternatively: 2-Oxoglutarate + Enzyme N6-(lipoyl)lysine <=> [Dihydrolipoyllysine-residue succinyltransferase] S-succinyldihydrolipoyllysine + CO2 (R01700, EC 1.2.4.2). Catalysed by 2-oxoglutarate dehydrogenase E1 component: OGDHL, OGDH.
Step 5: [Dihydrolipoyllysine-residue succinyltransferase] S-succinyldihydrolipoyllysine <=> Succinyl-CoA + Enzyme N6-(dihydrolipoyl)lysine. Succinyl-CoA + Enzyme N6-(dihydrolipoyl)lysine <=> CoA + [Dihydrolipoyllysine-residue succinyltransferase] S-succinyldihydrolipoyllysine (R02570, EC 2.3.1.61). Catalysed by 2-oxoglutarate dehydrogenase E2 component (dihydrolipoamide succinyltransferase): DLST (110079092).
Step 6: Enzyme N6-(dihydrolipoyl)lysine <=> Enzyme N6-(lipoyl)lysine. Enzyme N6-(dihydrolipoyl)lysine + NAD+ <=> Enzyme N6-(lipoyl)lysine + NADH + H+ (R07618, EC 1.8.1.4). Catalysed by dihydrolipoyl dehydrogenase: DLD (110070348).
Step 7: Succinyl-CoA <=> Succinate. GTP + Succinate + CoA <=> GDP + Orthophosphate + Succinyl-CoA (R00432, EC 6.2.1.4). Catalysed by succinyl-CoA synthetase alpha subunit: SUCLG1 (110091202); succinyl-CoA synthetase beta subunit: 110082592, SUCLG2 (110083316), SUCLA2 (110090939). Alternatively: ITP + Succinate + CoA <=> IDP + Orthophosphate + Succinyl-CoA (R00727, EC 6.2.1.4). Catalysed by succinyl-CoA synthetase alpha subunit: SUCLG1; succinyl-CoA synthetase beta subunit: 110082592, SUCLG2, SUCLA2.
Step 8: Succinate <=> Fumarate. Quinone + Succinate <=> Hydroquinone + Fumarate (R02164, EC 1.3.5.1). Catalysed by succinate dehydrogenase (ubiquinone) flavoprotein subunit: SDHA (110090570); succinate dehydrogenase (ubiquinone) iron-sulfur subunit: SDHB (110073147); succinate dehydrogenase (ubiquinone) cytochrome b560 subunit: SDHC (110081034); succinate dehydrogenase (ubiquinone) membrane anchor subunit: SDHD (110079388).
Step 9: Fumarate <=> (S)-Malate. (S)-Malate <=> Fumarate + H2O (R01082, EC 4.2.1.2). Catalysed by fumarate hydratase, class II: FH (110090574).
Step 10: (S)-Malate <=> Oxaloacetate. (S)-Malate + NAD+ <=> Oxaloacetate + NADH + H+ (R00342, EC 1.1.1.37). Catalysed by malate dehydrogenase: MDH1 (110084218); malate dehydrogenase: MDH2 (110085149).

[Pyruvate oxidation, pyruvate => acetyl-CoA (module M00307, complete in this genome)]
Step 1: Pyruvate + Thiamin diphosphate => 2-(alpha-Hydroxyethyl)thiamine diphosphate. Pyruvate + Thiamin diphosphate <=> 2-(alpha-Hydroxyethyl)thiamine diphosphate + CO2 (R00014, EC 1.2.4.1). Catalysed by pyruvate dehydrogenase E1 component subunit alpha: PDHA1 (110076741); pyruvate dehydrogenase E1 component subunit beta: PDHB (110079956).
Step 2: 2-(alpha-Hydroxyethyl)thiamine diphosphate + Enzyme N6-(lipoyl)lysine <=> [Dihydrolipoyllysine-residue acetyltransferase] S-acetyldihydrolipoyllysine + Thiamin diphosphate (R03270, EC 1.2.4.1). Catalysed by pyruvate dehydrogenase E1 component subunit alpha: PDHA1; pyruvate dehydrogenase E1 component subunit beta: PDHB.
Step 3: [Dihydrolipoyllysine-residue acetyltransferase] S-acetyldihydrolipoyllysine <=> Acetyl-CoA + Enzyme N6-(dihydrolipoyl)lysine. Acetyl-CoA + Enzyme N6-(dihydrolipoyl)lysine <=> CoA + [Dihydrolipoyllysine-residue acetyltransferase] S-acetyldihydrolipoyllysine (R02569, EC 2.3.1.12). Catalysed by pyruvate dehydrogenase E2 component (dihydrolipoyllysine-residue acetyltransferase): DLAT (110078693).
- Alternative to steps 1-3: Pyruvate => Acetyl-CoA. Pyruvate + CoA + NAD+ <=> Acetyl-CoA + CO2 + NADH + H+ (R00209, EC 1.2.1.104). Catalysed by pyruvate dehydrogenase E1 component subunit alpha: PDHA1; pyruvate dehydrogenase E1 component subunit beta: PDHB; dihydrolipoyl dehydrogenase: DLD; pyruvate dehydrogenase E2 component (dihydrolipoyllysine-residue acetyltransferase): DLAT.
Step 4: Enzyme N6-(dihydrolipoyl)lysine <=> Enzyme N6-(lipoyl)lysine. Reaction R07618 (DLD), as in step 6 of module M00009.

[Further reactions]
- Acetyl-CoA + Oxaloacetate <=> Citrate. ATP + Citrate + CoA <=> ADP + Orthophosphate + Acetyl-CoA + Oxaloacetate (R00352, EC 2.3.3.8). Catalysed by ATP citrate (pro-S)-lyase: ACLY (110088988).
- Oxaloacetate => Phosphoenolpyruvate. GTP + Oxaloacetate <=> GDP + Phosphoenolpyruvate + CO2 (R00431, EC 4.1.1.32). Catalysed by phosphoenolpyruvate carboxykinase (GTP): PCK1 (110081096), PCK2 (110087540).
- Oxaloacetate => Phosphoenolpyruvate. ITP + Oxaloacetate <=> IDP + Phosphoenolpyruvate + CO2 (R00726, EC 4.1.1.32). Catalysed by phosphoenolpyruvate carboxykinase (GTP): PCK1, PCK2.
- Pyruvate => Oxaloacetate. ATP + Pyruvate + HCO3- <=> ADP + Orthophosphate + Oxaloacetate (R00344, EC 6.4.1.1). Catalysed by pyruvate carboxylase: PC (110090215).

[Modules complete in this genome]
- Citrate cycle, first carbon oxidation, oxaloacetate => 2-oxoglutarate (M00010)
- Citrate cycle, second carbon oxidation, 2-oxoglutarate => oxaloacetate (M00011)
- Gluconeogenesis, oxaloacetate => fructose-6P (M00003)
- Citrate cycle (TCA cycle, Krebs cycle) (M00009)
- Pyruvate oxidation, pyruvate => acetyl-CoA (M00307)
